Organism: Pseudoponticoccus marisrubri. Proteins placed by automatic annotation (unreviewed entries).

Member: L-erythrulose-1-phosphate isomerase (EC 5.3.1.33). Genes: tpiA (AVJ23_06545, A0A0W7WLD5)
  L-erythrulose 1-phosphate = D-erythrulose 4-phosphate [RHEA:49588]

Pathway: erythritol degradation (carbohydrate metabolism) in Pseudoponticoccus marisrubri.
